Organism: Burkholderia gladioli BSR3. Proteins placed by automatic annotation (unreviewed entries).

Sub-pathway: malonyl-CoA from acetyl-CoA
Step 1 of 1: biotin carboxylase (EC 6.3.4.14). Genes: bgla_1g05420 (F2L916), bgla_1g26950 (F2LA67)
  N(6)-biotinyl-L-lysyl-[protein] + hydrogencarbonate + ATP = N(6)-carboxybiotinyl-L-lysyl-[protein] + ADP + phosphate + H(+) [RHEA:13501]
Step 1 of 1: acetyl-CoA carboxytransferase (EC 2.1.3.15). Genes: accA (bgla_1g26500, F2L8P2), accD (bgla_2g18100, F2LMG4)
  N(6)-carboxybiotinyl-L-lysyl-[protein] + acetyl-CoA = N(6)-biotinyl-L-lysyl-[protein] + malonyl-CoA [RHEA:54728]

Pathway: malonyl-CoA biosynthesis (lipid metabolism) in Burkholderia gladioli BSR3.
